Organism: Populus trichocarpa
Source: MapMan bin assignment (PLAZA 5.0)

Genes assigned to this bin (1):
- LOC7460950 (uncharacterized LOC7460950)

MapMan bin: Protein translocation > endoplasmic reticulum > GET post-translational insertion system > GET4-GET5 scaffold subcomplex > component SGT2
Identifier: 23.3.2.3.2
Parent bin: Protein translocation > endoplasmic reticulum > GET post-translational insertion system > GET4-GET5 scaffold subcomplex
